Response to submergence

Organism: Oryza punctata
Source: Plant Reactome R-OPU-9030860; GO: response to water (GO:0009415)

Inferred computationally, by protein orthology, from the curated rice pathway; names of forms and residue numbers follow that pathway's proteins.

Parent pathway: Responses to stimuli: abiotic stimuli and stresses
Child pathways:
- Underwater shoot and internode elongation

Genes (sub-pathways included) (5): OPUNC01G14540, OPUNC08G18140, OPUNC09G03530, OPUNC09G03540, OPUNC12G03690